Aromatic amino acid biosynthesis in Lysinibacillus sphaericus DSM 28

Genome GCF_002982115.1 (Bacilli); 18 of 23 orthologous groups present.

- AroGA, 3-deoxy-D-arabino-heptulosonate 7-phosphate (DAHP) synthase (COG2876; EC 2.5.1.54): LS41612_RS06215 (WP_024363759.1, 361 aa)
- AroB, 3-dehydroquinate synthetase (COG0337; EC 4.2.3.4): LS41612_RS15560 (WP_024364271.1, 363 aa)
- AroQ, 3-dehydroquinate dehydratase (COG0757; EC 4.2.1.10): LS41612_RS09045 (WP_024361194.1, 144 aa)
- AroE, Shikimate 5-dehydrogenase (COG0169; EC 1.1.1.25): LS41612_RS07745 (WP_024363093.1, 276 aa)
- AroK, Shikimate kinase (COG0703; EC 2.7.1.71): LS41612_RS08660 (WP_024361263.1, 171 aa)
- AroA, 5-enolpyruvylshikimate-3-phosphate synthase (COG0128; EC 2.5.1.19): LS41612_RS15540 (WP_024364267.1, 429 aa)
- AroC, Chorismate synthase (COG0082; EC 4.2.3.5): LS41612_RS15565 (WP_024364272.1, 393 aa)
- PheA, Chorismate mutase (COG1605; EC 5.4.99.5): LS41612_RS06215 (WP_024363759.1, 361 aa), LS41612_RS11950 (WP_024361673.1, 98 aa)
- AroH, Chorismate mutase AroH (COG4401; EC 5.4.99.5): LS41612_RS15555 (WP_024364270.1, 122 aa)
- PheA2, Prephenate dehydratase (COG0077; EC 4.2.1.51): LS41612_RS07315 (WP_024363177.1, 293 aa)
- TyrA, Prephenate dehydrogenase (COG0287; EC 1.3.1.12): LS41612_RS11965 (WP_024361676.1, 300 aa), LS41612_RS15545 (WP_024364268.1, 365 aa)
- TrpE, Anthranilate/para-aminobenzoate synthases component I (COG0147): LS41612_RS07395 (WP_024363161.1, 454 aa), LS41612_RS08560 (WP_024361280.1, 461 aa), LS41612_RS11960 (WP_024361675.1, 486 aa), LS41612_RS22710 (WP_036205153.1, 459 aa)
- PabA, Anthranilate/para-aminobenzoate synthase component II (glutamine amidotransferase) (COG0512): LS41612_RS08565 (WP_029747102.1, 189 aa), LS41612_RS11955 (WP_024361674.1, 203 aa), LS41612_RS22705 (WP_024362614.1, 193 aa)
- TrpD, Anthranilate phosphoribosyltransferase glycosyltransferase domain (COG0547; EC 2.4.2.18): LS41612_RS07400 (WP_024363160.1, 343 aa)
- TrpF, Phosphoribosylanthranilate isomerase (COG0135; EC 5.3.1.24): LS41612_RS07410 (WP_024363158.1, 204 aa)
- TrpC, Indole-3-glycerol phosphate synthase (COG0134; EC 4.1.1.48): LS41612_RS07405 (WP_024363159.1, 263 aa)
- TrpA, Tryptophan synthase alpha chain (COG0159; EC 4.2.1.20): LS41612_RS07420 (WP_024363156.1, 264 aa)
- TrpB, Tryptophan synthase beta chain (COG0133; EC 4.2.1.20): LS41612_RS07415 (WP_024363157.1, 402 aa), LS41612_RS20490 (WP_024362816.1, 391 aa)
Not found in this genome: AroG1 (COG0722), AroG2 (COG3200), AroD (COG0710), AroK2 (COG1685), TrpB2 (COG1350)
